Purine nucleoside salvage in Methanobrevibacter gottschalkii DSM 11977

Class: Purine metabolism. Proteins placed by automatic annotation (unreviewed entries).

Member: S-methyl-5'-thioinosine phosphorylase (EC 2.4.2.44). Genes: EDC42_0619 (A0A3N5B6R3)
  S-methyl-5'-thioinosine + phosphate = 5-(methylsulfanyl)-alpha-D-ribose 1-phosphate + hypoxanthine [RHEA:30643]
